Ribosome - Staphylococcus roterodami
KEGG pathway srot03010
Organism: Staphylococcus roterodami (Prokaryotes > Bacteria > Bacilli > Staphylococcus)
The steps and any description are KEGG's general ones. This genome's genes are matched to them by orthology.
Class: Genetic Information Processing > Translation

[Genes]
- ML435_02095: 16S ribosomal RNA [K01977]
- ML435_02345: 16S ribosomal RNA [K01977]
- ML435_02365: 16S ribosomal RNA [K01977]
- ML435_09190: 16S ribosomal RNA [K01977]
- ML435_09835: 16S ribosomal RNA [K01977]
- ML435_10375: 16S ribosomal RNA [K01977]
- ML435_02100: 23S ribosomal RNA [K01980]
- ML435_02355: 23S ribosomal RNA [K01980]
- ML435_02370: 23S ribosomal RNA [K01980]
- ML435_09175: 23S ribosomal RNA [K01980]
- ML435_09830: 23S ribosomal RNA [K01980]
- ML435_10370: 23S ribosomal RNA [K01980]
- rrf (ML435_02105): 5S ribosomal RNA [K01985]
- rrf (ML435_02300): 5S ribosomal RNA [K01985]
- rrf (ML435_02360): 5S ribosomal RNA [K01985]
- rrf (ML435_02375): 5S ribosomal RNA [K01985]
- rrf (ML435_09170): 5S ribosomal RNA [K01985]
- rrf (ML435_09825): 5S ribosomal RNA [K01985]
- rrf (ML435_10365): 5S ribosomal RNA [K01985]
- rpsA (ML435_06875): 30S ribosomal protein S1 [K02945]
- rpsB (ML435_05765): 30S ribosomal protein S2 [K02967]
- rpsC (ML435_10745): 30S ribosomal protein S3 [K02982]
- rpsD (ML435_08065): 30S ribosomal protein S4 [K02986]
- rpsE (ML435_10690): 30S ribosomal protein S5 [K02988]
- rpsF (ML435_01585): 30S ribosomal protein S6 [K02990]
- rpsG (ML435_02525): 30S ribosomal protein S7 [K02992]
- rpsH (ML435_10705): 30S ribosomal protein S8 [K02994]
- rpsI (ML435_10610): 30S ribosomal protein S9 [K02996]
- rpsJ (ML435_10780): 30S ribosomal protein S10 [K02946]
- rpsK (ML435_10650): 30S ribosomal protein S11 [K02948]
- rpsL (ML435_02520): 30S ribosomal protein S12 [K02950]
- rpsM (ML435_10655): 30S ribosomal protein S13 [K02952]
- rpsN (ML435_06190): 30S ribosomal protein S14 [K02954]
- ML435_10710: type Z 30S ribosomal protein S14 [K02954]
- rpsO (ML435_05855): 30S ribosomal protein S15 [K02956]
- rpsP (ML435_05685): 30S ribosomal protein S16 [K02959]
- rpsQ (ML435_10730): 30S ribosomal protein S17 [K02961]
- rpsR (ML435_01595): 30S ribosomal protein S18 [K02963]
- rpsS (ML435_10755): 30S ribosomal protein S19 [K02965]
- rpsT (ML435_07435): 30S ribosomal protein S20 [K02968]
- rpsU (ML435_07385): 30S ribosomal protein S21 [K02970]
- rplA (ML435_02485): 50S ribosomal protein L1 [K02863]
- rplB (ML435_10760): 50S ribosomal protein L2 [K02886]
- rplC (ML435_10775): 50S ribosomal protein L3 [K02906]
- rplD (ML435_10770): 50S ribosomal protein L4 [K02926]
- rplE (ML435_10715): 50S ribosomal protein L5 [K02931]
- rplF (ML435_10700): 50S ribosomal protein L6 [K02933]
- ML435_02515: ribosomal L7Ae/L30e/S12e/Gadd45 family protein [K07590]
- rplI (ML435_00075): 50S ribosomal protein L9 [K02939]
- rplJ (ML435_02490): 50S ribosomal protein L10 [K02864]
- rplK (ML435_02480): 50S ribosomal protein L11 [K02867]
- rplL (ML435_02495): 50S ribosomal protein L7/L12 [K02935]
- rplM (ML435_10615): 50S ribosomal protein L13 [K02871]
- rplN (ML435_10725): 50S ribosomal protein L14 [K02874]
- rplO (ML435_10680): 50S ribosomal protein L15 [K02876]
- rplP (ML435_10740): 50S ribosomal protein L16 [K02878]
- rplQ (ML435_10640): 50S ribosomal protein L17 [K02879]
- rplR (ML435_10695): 50S ribosomal protein L18 [K02881]
- rplS (ML435_05700): 50S ribosomal protein L19 [K02884]
- rplT (ML435_07865): 50S ribosomal protein L20 [K02887]
- rplU (ML435_07740): 50S ribosomal protein L21 [K02888]
- rplV (ML435_10750): 50S ribosomal protein L22 [K02890]
- rplW (ML435_10765): 50S ribosomal protein L23 [K02892]
- rplX (ML435_10720): 50S ribosomal protein L24 [K02895]
- ML435_02215: 50S ribosomal protein L25/general stress protein Ctc [K02897]
- rpmA (ML435_07730): 50S ribosomal protein L27 [K02899]
- rpmB (ML435_05615): 50S ribosomal protein L28 [K02902]
- rpmC (ML435_10735): 50S ribosomal protein L29 [K02904]
- rpmD (ML435_10685): 50S ribosomal protein L30 [K02907]
- ML435_10120: type
- rpmF (ML435_05145): 50S ribosomal protein L32 [K02911]
- rpmG (ML435_02465): 50S ribosomal protein L33 [K02913]
- rpmG (ML435_06185): 50S ribosomal protein L33 [K02913]
- rpmG (ML435_07265): 50S ribosomal protein L33 [K02913]
- rpmH (ML435_13125): 50S ribosomal protein L34 [K02914]
- rpmI (ML435_07870): 50S ribosomal protein L35 [K02916]
- rpmJ (ML435_10660): 50S ribosomal protein L36 [K02919]
